Phosphatidylinositol phosphate biosynthesis in Oceanites oceanicus

Class: Phospholipid metabolism. Proteins placed by automatic annotation (unreviewed entries).

Member: phosphatidylinositol-4,5-bisphosphate 3-kinase (EC 2.7.1.153); phosphatidylinositol 3-kinase (EC 2.7.1.137). Genes: Pik3cd (OCEOCE_R09435, A0A7K8UD26)
  a 1,2-diacyl-sn-glycero-3-phospho-(1D-myo-inositol-4,5-bisphosphate) + ATP = a 1,2-diacyl-sn-glycero-3-phospho-(1D-myo-inositol-3,4,5-trisphosphate) + ADP + H(+) [RHEA:21292]
  a 1,2-diacyl-sn-glycero-3-phospho-(1D-myo-inositol) + ATP = a 1,2-diacyl-sn-glycero-3-phospho-(1D-myo-inositol-3-phosphate) + ADP + H(+) [RHEA:12709]
  1-octadecanoyl-2-(5Z,8Z,11Z,14Z)-eicosatetraenoyl-sn-glycero-3-phospho-1D-myo-inositol 4,5-bisphosphate + ATP = 1-octadecanoyl-2-(5Z,8Z,11Z,14Z-eicosatetraenoyl)-sn-glycero-3-phospho-(1D-myo-inositol 3,4,5-triphosphate) + ADP + H(+) [RHEA:43396]
Member: phosphatidylinositol-4,5-bisphosphate 3-kinase (EC 2.7.1.153); non-specific serine/threonine protein kinase (EC 2.7.11.1); phosphatidylinositol 3-kinase (EC 2.7.1.137); phosphatidylinositol-4-phosphate 3-kinase (EC 2.7.1.154). Genes: Pik3cg (OCEOCE_R03992, A0A7K8UD19)
  a 1,2-diacyl-sn-glycero-3-phospho-(1D-myo-inositol-4,5-bisphosphate) + ATP = a 1,2-diacyl-sn-glycero-3-phospho-(1D-myo-inositol-3,4,5-trisphosphate) + ADP + H(+) [RHEA:21292]
  L-seryl-[protein] + ATP = O-phospho-L-seryl-[protein] + ADP + H(+) [RHEA:17989]
  a 1,2-diacyl-sn-glycero-3-phospho-(1D-myo-inositol) + ATP = a 1,2-diacyl-sn-glycero-3-phospho-(1D-myo-inositol-3-phosphate) + ADP + H(+) [RHEA:12709]
  a 1,2-diacyl-sn-glycero-3-phospho-(1D-myo-inositol 4-phosphate) + ATP = a 1,2-diacyl-sn-glycero-3-phospho-(1D-myo-inositol-3,4-bisphosphate) + ADP + H(+) [RHEA:18373]
